Organism: Chelydra serpentina. Proteins placed by automatic annotation (unreviewed entries).

Sub-pathway: acetoacetate from (S)-3-hydroxy-3-methylglutaryl-CoA
Step 1 of 1: hydroxymethylglutaryl-CoA lyase (EC 4.1.3.4). Genes: ENSCSRG00000002315.1 (A0A8C3RTM1), ENSCSRG00000012201.1 (A0A8C3SMS4)
  (3S)-3-hydroxy-3-methylglutaryl-CoA = acetoacetate + acetyl-CoA [RHEA:24404]

Not placed at a step:
Other members. Genes: HMGCLL1 (G0U57_001112, A0A8T1SRB4)

Pathway: (S)-3-hydroxy-3-methylglutaryl-CoA degradation (metabolic intermediate metabolism) in Chelydra serpentina.
